MapMan bin: RNA processing > RNA surveillance > exosome complex > associated co-factor activities > SUPERKILLER (SKI) regulation complex > RNA helicase component SKI2
Species: Schrenkiella parvula
Database: MapMan bin assignment (PLAZA 5.0)
Identifier: 16.4.1.2.6.1
Parent bin: RNA processing > RNA surveillance > exosome complex > associated co-factor activities > SUPERKILLER (SKI) regulation complex

Genes assigned to this bin (1):
- Sp5g14780
